Pathway: DNA replication - Pseudooceanicola spongiae
KEGG pathway pshq03030
Organism: Pseudooceanicola spongiae (Prokaryotes > Bacteria > Alphaproteobacteria > Pseudooceanicola)
The steps and any description are KEGG's general ones. This genome's genes are matched to them by orthology.
Class: Genetic Information Processing > Replication and repair

A complex network of interacting proteins and enzymes is required for DNA replication. Generally, DNA replication follows a multistep enzymatic pathway. At the DNA replication fork, a DNA helicase (DnaB or MCM complex) precedes the DNA synthetic machinery and unwinds the duplex parental DNA in cooperation with the SSB or RPA. On the leading strand, replication occurs continuously in a 5 to 3 direction, whereas on the lagging strand, DNA replication occurs discontinuously by synthesis and joining of short Okazaki fragments. In prokaryotes, the leading strand replication apparatus consists of a DNA polymerase (pol III core), a sliding clamp (beta), and a clamp loader (gamma delta complex). The DNA primase (DnaG) is needed to form RNA primers. Normally, during replication of the lagging-strand DNA template, an RNA primer is removed either by an RNase H or by the 5 to 3 exonuclease activity of DNA pol I, and the DNA ligase joins the Okazaki fragments. In eukaryotes, three DNA polymerases (alpha, delta, and epsilon) have been identified. DNA primase forms a permanent complex with DNA polymerase alpha. PCNA and RFC function as a clamp and a clamp loader. FEN 1 and RNase H1 remove the RNA from the Okazaki fragments and DNA ligase I joins the DNA.

Genes
- F3W81_14885: hypothetical protein [K02342; EC 2.7.7.7]
- dnaQ (F3W81_15090): DNA polymerase III subunit epsilon [K02342; EC 2.7.7.7]
- dnaE (F3W81_20445): DNA polymerase III subunit alpha [K02337; EC 2.7.7.7]
- F3W81_17250: DNA polymerase III subunit gamma/tau [K02343; EC 2.7.7.7]
- F3W81_18500: DNA polymerase III subunit delta' [K02341; EC 2.7.7.7]
- F3W81_16030: DNA polymerase III subunit delta [K02340; EC 2.7.7.7]
- F3W81_04985: DNA polymerase III subunit chi [K02339; EC 2.7.7.7]
- F3W81_14395: DNA polymerase III subunit beta [K02338; EC 2.7.7.7]
- F3W81_07080: replicative DNA helicase [K02314; EC 5.6.2.3]
- F3W81_07755: DNA primase [K02316; EC 2.7.7.101]
- ssb (F3W81_05285): single-stranded DNA-binding protein [K03111]
- rnhA (F3W81_13780): ribonuclease HI [K03469; EC 3.1.26.4]
- F3W81_13950: ribonuclease HII [K03470; EC 3.1.26.4]
- polA (F3W81_13910): DNA polymerase I [K02335; EC 2.7.7.7]
- ligA (F3W81_05175): NAD-dependent DNA ligase LigA [K01972; EC 6.5.1.2]
